Organism: Caballeronia arationis. Proteins placed by automatic annotation (unreviewed entries).

Sub-pathway: sn-glycerol 3-phosphate from glycerol
Step 1 of 1: glycerol kinase (EC 2.7.1.30). Genes: glpK (SAMN05446927_3787, A0A7Z7N338)
  glycerol + ATP = sn-glycerol 3-phosphate + ADP + H(+) [RHEA:21644]

Pathway: glycerol degradation via glycerol kinase pathway (polyol metabolism) in Caballeronia arationis.
